Pathway: Vancomycin resistance - Sinorhizobium terangae
KEGG pathway steg01502
Organism: Sinorhizobium terangae (Prokaryotes > Bacteria > Alphaproteobacteria > Sinorhizobium)
Derived from the reference map by orthology, which does not show that the pathway is active here.
Class: Human Diseases > Drug resistance: antimicrobial

Vancomycin (VCM) is a glycopeptide antibiotic agent that inhibits the synthesis of peptidolgycan in the production of bacterial cell walls. It is active in most Gram-positive bacteria and acts by binding to the D-Ala-D-Ala C-terminus of pentapeptide, thus blocking the addition of subunits to the peptidoglycan backbone. The resistance to VCM was first described among enterococci in the late 1980s in Europe. Subsequently, vancomycin-resistant enteococci (VRE) have been observed in many countries. The genes encoding resistance are carried on plasmids that can tranfer themselves from cell to cell and on tranponsons that can jump from plamids to the chromosome. Up to now, at least six resistance operon types are characterized, namely VanA, VanB, VanC, VanD, VanE and VanG. The VanA and VanB operons are detected on plasmids or in the chromosome, whereas the rest are found in the chromosome. In addition, Streptomyces, which is non-pathogenic, non-glycopeptide-producing actinomycete, also shows high-level resistance to VCM. In Streptomyces, novel genes (vanK and vanJ) are characterized with no counterparts found in the resistance clusters of pathogenic bacteria. The expression of vancomycin resistance pathway is induced by the VanS-VanR two component system, and D-Ala-D-Lac or D-Ala-D-Ser dipsipeptides are formed in place of D-Ala-D-Ala dipeptide. Thus, VCM cannot bind to pentadepsipeptide[D-Lac] or pentadepsipeptide[D-Ser]. The D-Ala-D-Lac variation shows high levels of resistance to VCM, especially in VanA type, wheras the D-Ala-D-Ser variation shows low levels of resistance. The modified pepidoglycan can interact with cross-linking enzymes (PBPs), thus cell wall is successfully formed.

Genes:
- QA637_06910: D-alanine--D-alanine ligase [K01921; EC 6.3.2.4]
- QA637_09570: D-alanine--D-alanine ligase [K01921; EC 6.3.2.4]
- QA637_10910: D-alanine--D-alanine ligase [K01921; EC 6.3.2.4]
- QA637_29610: ATP-grasp domain-containing protein [K01921; EC 6.3.2.4]
- alr (QA637_03785): alanine racemase [K01775; EC 5.1.1.1]
- QA637_10950: UDP-N-acetylmuramoylalanyl-D-glutamyl-2,6-diaminopimelate--D-alanyl-D-alanine ligase [K01929; EC 6.3.2.10]
- mraY (QA637_10945): phospho-N-acetylmuramoyl-pentapeptide-transferase [K01000; EC 2.7.8.13]
- murG (QA637_10930): undecaprenyldiphospho-muramoylpentapeptide beta-N-acetylglucosaminyltransferase [K02563; EC 2.4.1.227]
